Organism: Oryza sativa ssp. indica
Source: MapMan bin assignment (PLAZA 5.0)

Genes assigned to this bin (1):
- OsR498G0203362800.01

MapMan bin: Protein biosynthesis > organelle machinery > plastidial ribosome > large ribosomal subunit proteome > component psRPL21
Identifier: 17.7.2.1.19
Parent bin: Protein biosynthesis > organelle machinery > plastidial ribosome > large ribosomal subunit proteome
